Secondary metabolism > terpenoids > methylerythritol phosphate (MEP) pathway > 1-deoxy-d-xylulose 5-phosphate import > D-xylulose kinase
Arabidopsis thaliana, MapMan bin assignment (MapMan store resource 532)

Identifier: 9.1.2.1.1
Parent bin: Secondary metabolism > terpenoids > methylerythritol phosphate (MEP) pathway > 1-deoxy-d-xylulose 5-phosphate import

Genes assigned to this bin (1):
- XK-2 (xylulose kinase-2)
